Peptidoglycan biosynthesis in Ligilactobacillus araffinosus DSM 20653
Subsystem of Lactobacillus aviarius subsp. araffinosus DSM 20653 (Tjmoutinho/Lactobacillus), a genome-scale metabolic model of Ligilactobacillus araffinosus DSM 20653. It holds 7 reactions and 4 genes.
The model file names no subsystems; reactions are grouped by the subsystem or pathway that their identifiers have in BiGG, VMH, KEGG or MetaCyc, so a group may be only a fragment of its pathway.

1. UDP-N-acetylmuramoyl-L-alanyl-D-glutamate:L-lysine gamma-ligase (ADP-forming), EC 6.3.2.7
   ATP + L-Lysine + UDP-N-acetylmuramoyl-L-alanyl-D-glutamate <-> ADP + Phosphate + H+ + UDP-N-acetylmuramoyl-L-alanyl-D-glutamyl-L-lysine  (cytosol)
   Genes: 1423820_._4_._peg_._1233

2. Undecaprenyl-diphosphate phosphohydrolase, EC 3.6.1.27
   H2O + Bactoprenyl diphosphate -> Phosphate + 2 H+ + Undecaprenylphosphate  (cytosol)

3. UDPMurAc(oyl-L-Ala-D-gamma-Glu-L-Lys-D-Ala-D-Ala):undecaprenyl-phosphate phospho-N-acetylmuramoyl-pentapeptide-transferase, EC 2.7.8.13
   Undecaprenylphosphate + UDPMurAc(oyl-L-Ala-D-gamma-Glu-L-Lys-D-Ala-D-Ala) <-> UMP + MurAc(oyl-L-Ala-D-gamma-Glu-L-Lys-D-Ala-D-Ala)-diphospho- undecaprenol  (cytosol)
   Genes: 1423820_._4_._peg_._1025

4. UDP-N-acetylmuramoyl-L-alanyl-gamma-D-glutamyl-meso-2,6-diaminopimeloyl-D-alanyl-D-alanine:undecaprenyl-phosphate phospho-N-acetylmuramoyl-pentapeptide-transferase, EC 2.7.8.13
   Undecaprenylphosphate + UDP-N-acetylmuramoyl-L-alanyl-D-glutamyl-6-carboxy-L-lysyl-D-alanyl- D-alanine <-> UMP + Undecaprenyl-diphospho-N-acetylmuramoyl-L-alanyl-D-glutamyl-meso-2-6-diaminopimeloyl-D-alanyl-D-alanine  (cytosol)
   Genes: 1423820_._4_._peg_._1025

5. UDP-N-acetyl-D-glucosamine:undecaprenyl-diphospho-N-acetylmuramoyl-L-alanyl-gamma-D-glutamyl-meso-2,6-diaminopimeloyl-D-alanyl-D-alanine 4-beta-N-acetylglucosaminlytransferase, EC 2.4.1.227
   UDP-N-acetylglucosamine + Undecaprenyl-diphospho-N-acetylmuramoyl-L-alanyl-D-glutamyl-meso-2-6-diaminopimeloyl-D-alanyl-D-alanine <-> UDP + Undecaprenyl-diphospho-N-acetylmuramoyl--N-acetylglucosamine-L-ala-D-glu-meso-2-6-diaminopimeloyl-D-ala-D-ala  (cytosol)
   Genes: 1423820_._4_._peg_._1027

6. UDP-N-acetyl-D-glucosamine:N-acetyl-alpha-D-muramyl(oyl-L-Ala-gamma-D-Glu-L-Lys-D-Ala-D-Ala)-diphosphoundecaprenol 4-beta-N-acetylglucosaminlytransferase, EC 2.4.1.227
   UDP-N-acetylglucosamine + MurAc(oyl-L-Ala-D-gamma-Glu-L-Lys-D-Ala-D-Ala)-diphospho- undecaprenol <-> UDP + Undecaprenyl-diphospho-N-acetylmuramoyl-(N-acetylglucosamine)-L-alanyl-gamma-D-glutamyl-L-lysyl-D-alanyl-D-alanine  (cytosol)
   Genes: 1423820_._4_._peg_._1027

7. Undecaprenyl-diphospho-N-acetylmuramoyl-(N-acetylglucosamine)-L-alanyl-gamma-D-glutamyl-L-lysyl-D-alanyl-D-alanine:ammonia ligase (ADP-forming), EC 6.3.5.-
   ATP + NH3 + Undecaprenyl-diphospho-N-acetylmuramoyl-(N-acetylglucosamine)-L-alanyl-gamma-D-glutamyl-L-lysyl-D-alanyl-D-alanine -> ADP + Phosphate + H+ + Undecaprenyl-diphospho-N-acetylmuramoyl-(N-acetylglucosamine)-L-alanyl-D-isoglutaminyl-L-lysyl-D-alanyl-D-alanine  (cytosol)
   Genes: 1423820_._4_._peg_._580

Genes: 1423820_._4_._peg_._1027, 1423820_._4_._peg_._1025, 1423820_._4_._peg_._1233, 1423820_._4_._peg_._580